# Cytoskeleton organisation > microfilament network > actin polymerisation > actin capping protein heterodimer > component beta

Organism: Punica granatum
Source: MapMan bin assignment (PLAZA 5.0)

Genes assigned to this bin (1):
- PGR042G1245

Identifier: 20.2.2.7.2
Parent bin: Cytoskeleton organisation > microfilament network > actin polymerisation > actin capping protein heterodimer
